MapMan bin: Lipid metabolism > lipid trafficking > endoplasmic reticulum-plastid lipid transfer > phospholipid transverse translocation > ALA-ALIS flippase complex > P4-type ATPase component ALA
Species: Daucus carota
Database: MapMan bin assignment (PLAZA 5.0)
Identifier: 5.8.2.1.1.1
Parent bin: Lipid metabolism > lipid trafficking > endoplasmic reticulum-plastid lipid transfer > phospholipid transverse translocation > ALA-ALIS flippase complex

Genes assigned to this bin (20):
DCAR_026409, DCAR_030132, DCAR_026588, DCAR_022702, DCAR_024501, DCAR_023705, DCAR_004456, DCAR_016139, DCAR_007641, DCAR_003803, DCAR_030018, DCAR_003844, DCAR_007833, DCAR_010257, DCAR_006627, DCAR_015332, DCAR_000770, DCAR_026704, DCAR_026578, DCAR_021690
